Non-phosphorylated Entner-Doudoroff pathway in Methyloligella GL2

Genome GCF_013341275.1 (Alphaproteobacteria); 7 of 11 orthologous groups present.

- Gld, Glucose 1-dehydrogenase (COG2303; EC 1.1.5.9): HT051_RS00660 (WP_174540246.1, 541 aa), HT051_RS01205 (WP_174540342.1, 547 aa), HT051_RS03880 (WP_174540813.1, 553 aa), HT051_RS03945 (WP_174540826.1, 537 aa), HT051_RS04035 (WP_174540843.1, 517 aa), HT051_RS12610 (WP_174542363.1, 522 aa)
  a quinone + D-glucose = D-glucono-1,5-lactone + a quinol
- Gnl, Gluconolactonase (COG3386; EC 3.1.1.17): HT051_RS04050 (WP_174540846.1, 326 aa), HT051_RS12895 (WP_246810088.1, 276 aa)
  D-glucono-1,5-lactone + H2O = D-gluconate + H(+)
- Gad, Gluconate dehydratase (COG4948; EC 4.2.1.39): HT051_RS10755 (WP_174542029.1, 326 aa)
  D-gluconate = 2-dehydro-3-deoxy-D-gluconate + H2O
- CutA, Glyceraldehyde dehydrogenase large chain (COG1529; EC 1.2.99.8): HT051_RS04160 (WP_174540123.1, 56 aa), HT051_RS12650 (WP_174542371.1, 789 aa)
  D-glyceraldehyde + A + H2O = (R)-glycerate + AH2 + H(+)
- CutB, Glyceraldehyde dehydrogenase medium chain (COG1319; EC 1.2.99.8): HT051_RS12655 (WP_174542372.1, 275 aa)
  D-glyceraldehyde + A + H2O = (R)-glycerate + AH2 + H(+)
- CutC, Glyceraldehyde dehydrogenase small chain (COG2080; EC 1.2.99.8): HT051_RS12660 (WP_174542373.1, 404 aa)
  D-glyceraldehyde + A + H2O = (R)-glycerate + AH2 + H(+)
- GckA, Glycerate 2-kinase (COG2379; EC 2.7.1.165): HT051_RS02800 (WP_174540631.1, 420 aa)
  (R)-glycerate + ATP = (2R)-2-phosphoglycerate + ADP + H(+)
Not found in this genome: Gdh (COG1063), GntK (COG3265), GntF (COG1070), GarK (COG1929)
